Lipid metabolism > lipid degradation > sphingolipid degradation > glucosylceramidase (GCD)
Elaeis guineensis, MapMan bin assignment (PLAZA 5.0)

Identifier: 5.7.5.1
Parent bin: Lipid metabolism > lipid degradation > sphingolipid degradation

Genes assigned to this bin (4):
- p5.00_sc00045_p0011
- p5.00_sc00076_p0066
- p5.00_sc00083_p0093
- p5.00_sc00263_p0030
